# RNA biosynthesis > transcriptional regulation > transcription factor (E2F)

Organism: Chara braunii
Source: MapMan bin assignment (PLAZA 5.0)

Genes assigned to this bin (3):
- CBR_g11019
- CBR_g40769
- CBR_g54574

Identifier: 15.5.10
Parent bin: RNA biosynthesis > transcriptional regulation
